Polyketide sugar unit biosynthesis - Candidatus Pseudothioglobus singularis
KEGG pathway tsn00523
Organism: Candidatus Pseudothioglobus singularis (Prokaryotes > Bacteria > other Gammaproteobacteria > Pseudothioglobus)
The steps and any description are KEGG's general ones. This genome's genes are matched to them by orthology.
Class: Metabolism > Metabolism of terpenoids and polyketides

[dTDP-L-Rha biosynthesis, Glc-1P => dTDP-L-Rha (module M00793, complete in this genome)]
(1) D-Glucose 1-phosphate => dTDP-glucose. dTTP + D-Glucose 1-phosphate <=> Diphosphate + dTDP-glucose (R02328, EC 2.7.7.24). Catalysed by glucose-1-phosphate thymidylyltransferase: W908_06380.
(2) dTDP-glucose => dTDP-4-oxo-6-deoxy-D-glucose. dTDP-glucose <=> dTDP-4-oxo-6-deoxy-D-glucose + H2O (R06513, EC 4.2.1.46). Catalysed by dTDP-glucose 4,6-dehydratase: W908_06385.
(3) dTDP-4-oxo-6-deoxy-D-glucose <=> dTDP-4-dehydro-beta-L-rhamnose (R06514, EC 5.1.3.13). Catalysed by dTDP-4-dehydrorhamnose 3,5-epimerase: W908_06375.
(4) dTDP-4-dehydro-beta-L-rhamnose => dTDP-L-rhamnose. dTDP-L-rhamnose + NADP+ <=> dTDP-4-dehydro-beta-L-rhamnose + NADPH + H+ (R02777, EC 1.1.1.133). Catalysed by dTDP-4-dehydrorhamnose reductase: W908_06370.

[Modules complete in this genome]
  dTDP-L-Rha biosynthesis, Glc-1P => dTDP-L-Rha (M00793)
